A KEGG organism pathway
Organism: Paraburkholderia megapolitana (Prokaryotes > Bacteria > Betaproteobacteria > Paraburkholderia)
Genes are placed on KEGG's reference pathway by orthology. The organism may not use every step.

## Genes
FNZ07_11645: family 20 glycosylhydrolase [K12373; EC 3.2.1.52]
FNZ07_21755: glycoside hydrolase family 2 protein [K01192; EC 3.2.1.25]
FNZ07_29555: glycoside hydrolase family 95 protein [K15923; EC 3.2.1.51]

Name of this pathway: Other glycan degradation - Paraburkholderia megapolitana
KEGG pathway pmeg00511
Class: Metabolism > Glycan biosynthesis and metabolism
